L-lysine degradation via saccharopine pathway in Arthrobotrys flagrans

Class: Amino-acid degradation. Proteins placed by automatic annotation (unreviewed entries).

Other members. Genes: DFL_006241 (A0A437A0G3)
